# Methane metabolism - Paenibacillus durus
KEGG pathway pdu00680
Organism: Paenibacillus durus (Prokaryotes > Bacteria > Bacilli > Paenibacillus)
Projected from a reference pathway through KEGG orthologs, so not all of it need apply to this organism.
Class: Metabolism > Energy metabolism

[Formaldehyde assimilation, ribulose monophosphate pathway (module M00345, complete in this genome)]
Step 1: D-Ribulose 5-phosphate + Formaldehyde <=> D-arabino-Hex-3-ulose 6-phosphate (R05338, EC 4.1.2.43). Catalysed by 3-hexulose-6-phosphate synthase: PDUR_01610, PDUR_26635.
Step 2: D-arabino-Hex-3-ulose 6-phosphate <=> D-Fructose 6-phosphate (R05339, EC 5.3.1.27). Catalysed by 6-phospho-3-hexuloisomerase: PDUR_01615, PDUR_26630.
Step 3: D-Fructose 6-phosphate => D-Fructose 1,6-bisphosphate. ATP + D-Fructose 6-phosphate <=> ADP + D-Fructose 1,6-bisphosphate (R00756, EC 2.7.1.11). Catalysed by 6-phosphofructokinase 1: PDUR_11035; 6-phosphofructokinase 2: PDUR_10475.
Step 4: D-Fructose 1,6-bisphosphate <=> D-Glyceraldehyde 3-phosphate. D-Fructose 1,6-bisphosphate <=> Glycerone phosphate + D-Glyceraldehyde 3-phosphate (R01068, EC 4.1.2.13). Catalysed by fructose-bisphosphate aldolase, class II: PDUR_00610.

[Serine biosynthesis, glycerate-3P => serine (module M00020, complete in this genome)]
Step 1: 3-Phospho-D-glycerate => 3-Phosphonooxypyruvate. 3-Phospho-D-glycerate + NAD+ <=> 3-Phosphonooxypyruvate + NADH + H+ (R01513, EC 1.1.1.95). Catalysed by D-3-phosphoglycerate dehydrogenase / 2-oxoglutarate reductase: PDUR_17635.
Step 2: 3-Phosphonooxypyruvate => O-Phospho-L-serine. O-Phospho-L-serine + 2-Oxoglutarate <=> 3-Phosphonooxypyruvate + L-Glutamate (R04173, EC 2.6.1.52). Catalysed by phosphoserine aminotransferase: PDUR_09455.
Step 3: O-Phospho-L-serine => L-Serine. O-Phospho-L-serine + H2O <=> L-Serine + Orthophosphate (R00582, EC 3.1.3.3). Catalysed by phosphoserine phosphatase: PDUR_15715.

[Further reactions]
* Glycine => L-Serine. 5,10-Methylenetetrahydrofolate + Glycine + H2O <=> Tetrahydrofolate + L-Serine (R00945, EC 2.1.2.1). Catalysed by glycine hydroxymethyltransferase: PDUR_25485.
* 2-Phospho-D-glycerate <=> Phosphoenolpyruvate. 2-Phospho-D-glycerate <=> Phosphoenolpyruvate + H2O (R00658, EC 4.2.1.11). Catalysed by enolase 1/2/3: eno (PDUR_00940).
* Phosphoenolpyruvate => Oxaloacetate. Orthophosphate + Oxaloacetate <=> H2O + Phosphoenolpyruvate + CO2 (R00345, EC 4.1.1.31). Catalysed by phosphoenolpyruvate carboxylase: PDUR_24035.
* Acetate <=> Acetyl phosphate. ATP + Acetate <=> ADP + Acetyl phosphate (R00315, EC 2.7.2.1). Catalysed by acetate kinase: PDUR_17235.
* Acetate <=> Acetyl-CoA. ATP + Acetate + CoA <=> AMP + Diphosphate + Acetyl-CoA (R00235, EC 6.2.1.1). Catalysed by acetyl-CoA synthetase: PDUR_05205, PDUR_12565.
* D-Fructose 1,6-bisphosphate => D-Fructose 6-phosphate. D-Fructose 1,6-bisphosphate + H2O <=> D-Fructose 6-phosphate + Orthophosphate (R00762, EC 3.1.3.11). Catalysed by fructose-1,6-bisphosphatase II: glpX (PDUR_06530).
* CO2 <=> CO. CO + H2O + 2 Oxidized ferredoxin <=> CO2 + 2 Reduced ferredoxin + 2 H+ (R07157, EC 1.2.7.4). Catalysed by anaerobic carbon-monoxide dehydrogenase catalytic subunit: PDUR_14040.
* L-Serine => 5,10-Methylenetetrahydromethanopterin. L-Serine + 5,6,7,8-Tetrahydromethanopterin <=> 5,10-Methylenetetrahydromethanopterin + Glycine + H2O (R09099, EC 2.1.2.1). Catalysed by glycine hydroxymethyltransferase: PDUR_25485.
* 2-Phospho-D-glycerate <=> 3-Phospho-D-glycerate (R01518, EC 5.4.2.11, 5.4.2.12). Catalysed by 2,3-bisphosphoglycerate-dependent phosphoglycerate mutase: PDUR_06755, gpmA (PDUR_21645); 2,3-bisphosphoglycerate-independent phosphoglycerate mutase: PDUR_00935.
* CO2 => Formate. CO2 + Hydrogen <=> Formate (R12754, EC 1.17.98.5). Catalysed by formate dehydrogenase (hydrogenase) / hydrogen-dependent carbon dioxide reductase: PDUR_13585; iron hydrogenase HydA2: PDUR_13595; FeS-containing electron transfer protein: PDUR_13590, PDUR_13600.
* Acetyl-CoA => Pyruvate. 2 Reduced ferredoxin + Acetyl-CoA + CO2 + 2 H+ <=> 2 Oxidized ferredoxin + Pyruvate + CoA (R01196, EC 1.2.7.1). Catalysed by pyruvate ferredoxin oxidoreductase alpha subunit: PDUR_16010; pyruvate ferredoxin oxidoreductase gamma subunit: PDUR_16015.

[Modules complete in this genome]
* Serine biosynthesis, glycerate-3P => serine (M00020)
* Formaldehyde assimilation, ribulose monophosphate pathway (M00345)
